MapMan bin: External stimuli response > toxic compounds > arsenic > vacuolar sequestration > glutathione S-conjugate transporter
Species: Medicago truncatula
Database: MapMan bin assignment (PLAZA 5.0)
Identifier: 26.7.2.4.1
Parent bin: External stimuli response > toxic compounds > arsenic > vacuolar sequestration

Genes assigned to this bin (3):
- Medtr2g019020
- Medtr3g011820
- Medtr3g011840
